Organism: Akanthomyces lecanii RCEF 1005. Proteins placed by automatic annotation (unreviewed entries).

Sub-pathway: GMP from XMP (L-Gln route)
Step 1 of 1: GMP synthase (glutamine-hydrolyzing) (EC 6.3.5.2). Genes: LEL_06485 (A0A168GQY6)
  XMP + L-glutamine + ATP + H2O = GMP + L-glutamate + AMP + diphosphate + 2 H(+) [RHEA:11680]

Pathway: GMP biosynthesis (purine metabolism) in Akanthomyces lecanii RCEF 1005.
